Organism: Elaeis guineensis
Source: MapMan bin assignment (PLAZA 5.0)

P24 GPI-anchor complex (13):
p5.00_sc00001_p0862, p5.00_sc00007_p0160, p5.00_sc00011_p0139, p5.00_sc00052_p0024, p5.00_sc00054_p0153, p5.00_sc00054_p0154, p5.00_sc00068_p0054, p5.00_sc00072_p0015, p5.00_sc00101_p0064, p5.00_sc00124_p0006, p5.00_sc00127_p0082, p5.00_sc00149_p0037, p5.00_sc00261_p0006

Membrane (3):
p5.00_sc00037_p0155, p5.00_sc00169_p0005, p5.00_sc00055_p0005

MapMan bin: Vesicle trafficking > ER export trafficking > protein cargo receptor activities
Identifier: 22.1.2
Parent bin: Vesicle trafficking > ER export trafficking
Child terms with annotated genes: Vesicle trafficking > ER export trafficking > protein cargo receptor activities > P24 GPI-anchor protein cargo receptor complex (13); Vesicle trafficking > ER export trafficking > protein cargo receptor activities > membrane protein cargo receptor (CNIH) (3)
